Pyruvate fermentation in Streptococcus viridans

Class: Fermentation. Proteins placed by automatic annotation (unreviewed entries).

Sub-pathway: formate from pyruvate
Step 1 of 1: formate C-acetyltransferase (EC 2.3.1.54). Genes: pfl (NCTC3166_01734, A0A447Z6X9)
  formate + acetyl-CoA = pyruvate + CoA [RHEA:11844]
